Organism: Amborella trichopoda
Source: MapMan bin assignment (PLAZA 5.0)

Genes assigned to this bin (1):
- ATR1120G087

MapMan bin: RNA biosynthesis > RNA polymerase II-dependent transcription > transcription co-activation > TFIId complex > component HAF/TAF1
Identifier: 15.3.4.2.2
Parent bin: RNA biosynthesis > RNA polymerase II-dependent transcription > transcription co-activation > TFIId complex
